# miR-190 (seed GAUAUGU)

Organism: Canis lupus familiaris
Source: TargetScanHuman 8.0
Method: default predictions from seed matches in 3' UTRs; a lower score predicts stronger repression; sites lie in this species' sequence aligned to the human 3' UTR, and genes are matched by the human symbol

Members: cfa-miR-190a UGAUAUGUUUGAUAUAUUAGGU; cfa-miR-190b UGAUAUGUUUGAUAUUGGGUU

Cumulative weighted context++ score -0.4 or lower (25):
- ADGRB3 (adhesion G protein-coupled receptor B3)
- CACNB2 (calcium voltage-gated channel auxiliary subunit beta 2)
- CACNB4 (calcium voltage-gated channel auxiliary subunit beta 4)
- CEBPA (CCAAT enhancer binding protein alpha)
- CPLX2 (complexin 2)
- EMP1 (epithelial membrane protein 1)
- EPC2 (enhancer of polycomb homolog 2)
- ERG (ETS transcription factor ERG)
- NEUROD1 (neuronal differentiation 1)
- OSBPL6 (oxysterol binding protein like 6)
- OTUD4 (OTU deubiquitinase 4)
- PGR (progesterone receptor)
- PTHLH (parathyroid hormone like hormone)
- RBAK (RB associated KRAB zinc finger)
- RP6-24A23.6
- SAMD4A (sterile alpha motif domain containing 4A)
- SLC17A6 (solute carrier family 17 member 6)
- SLC35F5 (solute carrier family 35 member F5)
- SMAD2 (SMAD family member 2)
- SNAP25 (synaptosome associated protein 25)
- STK24 (serine/threonine kinase 24)
- STK38L (serine/threonine kinase 38 like)
- TMEM161B (transmembrane protein 161B)
- TP53INP1 (tumor protein p53 inducible nuclear protein 1)
- TTLL7 (tubulin tyrosine ligase like 7)

Score from -0.4 to -0.2 (64):
- AC012215.1
- ACTR3 (actin related protein 3)
- AGFG1 (ArfGAP with FG repeats 1)
- AMMECR1 (AMMECR nuclear protein 1)
- ANKRD34A (ankyrin repeat domain 34A)
- ANXA7 (annexin A7)
- BACH2 (BTB domain and CNC homolog 2)
- BNIP3L (BCL2 interacting protein 3 like)
- CDKN1B (cyclin dependent kinase inhibitor 1B)
- CHD7 (chromodomain helicase DNA binding protein 7)
- CNR1 (cannabinoid receptor 1)
- CXXC4 (CXXC finger protein 4)
- DAG1 (dystroglycan 1)
- DESI2 (desumoylating isopeptidase 2)
- EIF5 (eukaryotic translation initiation factor 5)
- ELAVL4 (ELAV like RNA binding protein 4)
- EMC2 (ER membrane protein complex subunit 2)
- FGF10 (fibroblast growth factor 10)
- FGF14 (fibroblast growth factor 14)
- GAN (gigaxonin)
- GPHN (gephyrin)
- GPR180 (G protein-coupled receptor 180)
- HAS2 (hyaluronan synthase 2)
- HCN1 (hyperpolarization activated cyclic nucleotide gated potassium channel 1)
- HECA (hdc homolog, cell cycle regulator)
- HMGB3 (high mobility group box 3)
- KCNQ5 (potassium voltage-gated channel subfamily Q member 5)
- LOC490151 (TLC domain-containing protein 4)
- MARCHF1 (membrane associated ring-CH-type finger 1)
- MEF2C (myocyte enhancer factor 2C)
- MEX3B (mex-3 RNA binding family member B)
- MYO5A (myosin VA)
- NBEA (neurobeachin)
- NEGR1 (neuronal growth regulator 1)
- NLGN1 (neuroligin 1)
- NOL4 (nucleolar protein 4)
- NRG3 (neuregulin 3)
- NRXN3 (neurexin 3)
- OPCML (opioid binding protein/cell adhesion molecule like)
- PAX5 (paired box 5)
- PCDH17 (protocadherin 17)
- PGM5 (phosphoglucomutase 5)
- PHLPP1 (PH domain and leucine rich repeat protein phosphatase 1)
- PPAPDC2
- PPTC7 (protein phosphatase targeting COQ7)
- PTPRS (protein tyrosine phosphatase receptor type S)
- SLC35A3 (solute carrier family 35 member A3)
- SLC49A4 (solute carrier family 49 member 4)
- SLITRK1 (SLIT and NTRK like family member 1)
- SMC6 (structural maintenance of chromosomes 6)
- SOCS5 (suppressor of cytokine signaling 5)
- ST6GAL2 (ST6 beta-galactoside alpha-2,6-sialyltransferase 2)
- STC1 (stanniocalcin 1)
- TAOK3 (TAO kinase 3)
- TBC1D14 (TBC1 domain family member 14)
- TCF4 (transcription factor 4)
- TNRC6C (trinucleotide repeat containing adaptor 6C)
- TRAPPC8 (trafficking protein particle complex subunit 8)
- TSHZ1 (teashirt zinc finger homeobox 1)
- USP37 (ubiquitin specific peptidase 37)
- WDFY3 (WD repeat and FYVE domain containing 3)
- YTHDF3 (YTH N6-methyladenosine RNA binding protein F3)
- ZIC3 (Zic family member 3)
- ZNF12 (zinc finger protein 12)

Score weaker than -0.2, or not scored (127):
AAK1, ADIPOR2, AP3D1, ARF4, ATG7, ATXN7L1, BDNF, BTAF1, C1orf95, C20orf112, CALML4, CAMK1D, CAND1, CCSER1, CDH2, CDH7, CELF6, CHIC2, CLCN3, CLOCK, CNGB3, CRAMP1L, CSMD1, DCLK1, DENND5B,
DICER1, DMD, EBF3, ESR1, FBN1, FGF2, FKBP5, FNDC3A, FNDC3B, FOXJ3, FOXP2, GPR26, GUCY1A2, HAP1, HECW2, HEY2, HGF, HIATL1, HNRNPA0, HNRNPA2B1, HSPA4L, IGF1, IRF2BP2, ITSN1, KCNA4,
KCNB1, KCNG3, KIF2A, KPNA4, LIN7A, LPGAT1, LRP1B, MAK16, MAN2A1, MARCHF3, MBD5, MED13L, MEF2A, METAP1, MFAP3L, MYEF2, MYO9A, NAV3, NECAB3, NFASC, NFIA, NFIB, NOVA2, NPNT, NR6A1,
NRG1, NUCKS1, PAPOLG, PARP8, PAX6, PHIP, PLCB4, PLXNA4, POU3F2, PPP3R1, PRDM16, PTCH1, PTGR3, RAB10, RCAN2, RCOR1, RIMKLA, RLIM, ROBO2, ROCK1, RPS6KA3, RUNX1T1, SAMD8, SBNO1, SETBP1,
SGSM1, SHANK2, SPRED1, SRSF1, SSR1, STARD3NL, STK35, TAOK1, TBC1D15, TENM1, TMEM184B, TNRC6A, TNRC6B, TOGARAM1, TRIO, TRPS1, UBE2J1, UNC5D, USP15, VMP1, WIPF1, XPO1, YARS1, ZC3H12C, ZNF207,
ZNF280C, ZNF652
